Mycolic acid biosynthesis in Streptomyces nitrosporeus

Class: Lipid metabolism. Proteins placed by automatic annotation (unreviewed entries).

Member: enoyl-[acyl-carrier-protein] reductase (NADH) (EC 1.3.1.9). Genes: fabI (CP967_27260, A0A5J6FFZ6)
  a 2,3-saturated acyl-[ACP] + NAD(+) = a (2E)-enoyl-[ACP] + NADH + H(+) [RHEA:10240]
